Pathway: RNA degradation - Mycolicibacterium monacense
KEGG pathway mmon03018
Organism: Mycolicibacterium monacense (Prokaryotes > Bacteria > Actinomycetota > Mycolicibacterium)
Projected from a reference pathway through KEGG orthologs, so not all of it need apply to this organism.
Class: Genetic Information Processing > Folding, sorting and degradation

Genes
EWR22_18325: ribonuclease E/G [K08300; EC 3.1.26.12]
EWR22_22885: phosphopyruvate hydratase [K01689; EC 4.2.1.11]
EWR22_10660: polyribonucleotide nucleotidyltransferase [K00962; EC 2.7.7.8]
EWR22_20455: DEAD/DEAH box helicase [K05592; EC 5.6.2.7]
EWR22_12730: ATP-dependent DNA helicase RecQ [K03654; EC 5.6.2.4]
EWR22_25180: RecQ family ATP-dependent DNA helicase [K03654; EC 5.6.2.4]
EWR22_19940: transcription termination factor Rho [K03628]
EWR22_10765: ribonuclease J [K12574; EC 3.1.-.-]
dnaK (EWR22_02480): molecular chaperone DnaK [K04043]
groL (EWR22_03210): chaperonin GroEL [K04077; EC 5.6.1.7]
groL (EWR22_06140): chaperonin GroEL [K04077; EC 5.6.1.7]
EWR22_09775: RNA degradosome polyphosphate kinase [K00937; EC 2.7.4.1]
ppk2 (EWR22_04170): polyphosphate kinase 2 [K22468; EC 2.7.4.34]
EWR22_28985: CCA tRNA nucleotidyltransferase [K00974; EC 2.7.7.72, 3.1.3.-, 3.1.4.-]
